Pathway: Cationic antimicrobial peptide (CAMP) resistance - Pseudonocardia broussonetiae
KEGG pathway pbro01503
Organism: Pseudonocardia broussonetiae (Prokaryotes > Bacteria > Actinomycetota > Pseudonocardia)
Projected from a reference pathway through KEGG orthologs, so not all of it need apply to this organism.
Class: Human Diseases > Drug resistance: antimicrobial

Cationic antimicrobial peptides (CAMPs) play an important role in host defense against microbial infection and are key components of the innate immune response. These are found among all classes of life ranging from prokaryotes to humans. In addition to the natural peptides, thousands of synthetic variants have been produced. CAMPs weaken the integrity of the bacterial inner and outer membranes and subsequently kill bacterial cells. On the other hand, bacteria have developed a number of mechanisms against CAMPs. These resistance mechanisms include decreased affinity to CAMPs by substitution of anionic cell surface constituents with cationic molecules; biosynthesis and crosslinking of cell envelope components; external trapping mechanisms that bind or neutralize the CAMPs by direct secretion of proteins, or the release of CAMPs binding molecules from the host cell surface; membrane efflux pumps; and production of peptidases.

## Genes
- HOP40_08010: N-acetylmuramoyl-L-alanine amidase [K01448; EC 3.5.1.28]
- HOP40_25560: N-acetylmuramoyl-L-alanine amidase [K01448; EC 3.5.1.28]
- HOP40_03095: PDZ domain-containing protein [K04771; EC 3.4.21.107]
- HOP40_07690: peptidylprolyl isomerase [K03767; EC 5.2.1.8]
- HOP40_25885: DUF2156 domain-containing protein [K14205; EC 2.3.2.3]
